Protein kinase C (Protein kinase C alpha type, Prkca, UniProt P05696)

Organism: Rattus norvegicus
EC: 2.7.11.13

Function
Calcium-activated, phospholipid- and diacylglycerol (DAG)-dependent serine/threonine-protein kinase that is involved in positive and negative regulation of cell proliferation, apoptosis, differentiation, migration and adhesion, cardiac hypertrophy, angiogenesis, platelet function and inflammation, by directly phosphorylating targets such as RAF1, BCL2, CSPG4, TNNT2/CTNT, or activating signaling cascades involving MAPK1/3 (ERK1/2) and RAP1GAP. Depending on the cell type, is involved in cell proliferation and cell growth arrest by positive and negative regulation of the cell cycle. Can promote cell growth by phosphorylating and activating RAF1, which mediates the activation of the MAPK/ERK signaling cascade, and/or by up-regulating CDKN1A, which facilitates active cyclin-dependent kinase (CDK) complex formation. In cells stimulated by the phorbol ester PMA, can trigger a cell cycle arrest program which is associated with the accumulation of the hyper-phosphorylated growth-suppressive form of RB1 and induction of the CDK inhibitors CDKN1A and CDKN1B. Depending on the cell type, exhibits anti-apoptotic function and protects cells from apoptosis by suppressing the p53/TP53-mediated activation of IGFBP3, or mediates anti-apoptotic action by phosphorylating BCL2. During macrophage differentiation induced by macrophage colony-stimulating factor (CSF1), is translocated to the nucleus and is associated with macrophage development. After wounding, translocates from focal contacts to lamellipodia and participates in the modulation of desmosomal adhesion. Plays a role in cell motility by phosphorylating CSPG4, which induces association of CSPG4 with extensive lamellipodia at the cell periphery and polarization of the cell accompanied by increases in cell motility. During chemokine-induced CD4(+) T cell migration, phosphorylates CDC42-guanine exchange factor DOCK8 resulting in its dissociation from LRCH1 and the activation of GTPase CDC42 (By similarity). Negatively regulates myocardial contractility and positively regulates angiogenesis, platelet aggregation and thrombus formation in arteries. Mediates hypertrophic growth of neonatal cardiomyocytes, in part through a MAPK1/3 (ERK1/2)-dependent signaling pathway, and upon PMA treatment, is required to induce cardiomyocyte hypertrophy up to heart failure and death, by increasing protein synthesis, protein-DNA ratio and cell surface area. Regulates cardiomyocyte function by phosphorylating cardiac troponin T (TNNT2/CTNT), which induces significant reduction in actomyosin ATPase activity, myofilament calcium sensitivity and myocardial contractility. In angiogenesis, is required for full endothelial cell migration, adhesion to vitronectin (VTN), and vascular endothelial growth factor A (VEGFA)-dependent regulation of kinase activation and vascular tube formation. Involved in the stabilization of VEGFA mRNA at post-transcriptional level and mediates VEGFA-induced cell proliferation. In the regulation of calcium-induced platelet aggregation, mediates signals from the CD36/GP4 receptor for granule release, and activates the integrin heterodimer ITGA2B-ITGB3 through the RAP1GAP pathway for adhesion. During response to lipopolysaccharides (LPS), may regulate selective LPS-induced macrophage functions involved in host defense and inflammation. But in some inflammatory responses, may negatively regulate NF-kappa-B-induced genes, through IL1A-dependent induction of NF-kappa-B inhibitor alpha (NFKBIA/IKBA). Upon stimulation with 12-O-tetradecanoylphorbol-13-acetate (TPA), phosphorylates EIF4G1, which modulates EIF4G1 binding to MKNK1 and may be involved in the regulation of EIF4E phosphorylation. Phosphorylates KIT, leading to inhibition of KIT activity. Phosphorylates ATF2 which promotes cooperation between ATF2 and JUN, activating transcription.

Regulation
DG(18:0/20:4(5Z,8Z,11Z,14Z)/0:0) activates (+) Protein kinase C
Calcium activates (+) Protein kinase C
DG(16:0/20:4(5Z,8Z,11Z,14Z)/0:0) activates (+) Protein kinase C
Protein kinase C activates (+) ERK1, ERK2
DG activates (+) Protein kinase C
Protein kinase C activates (+) Inhibitor of nuclear factor kappa-B kinase
Diacylglycerol activates (+) Protein kinase C
Protein kinase C activates (+) Calcium
Protein kinase C activates (+) STAT5A homodimer complex
Protein kinase C activates (+) STAT5B homodimer complex
Receptor tyrosine-protein kinase erbB-2 activates (+) Protein kinase C